Pathway: Ribosome - Metamycoplasma cloacale
KEGG pathway mclo03010
Organism: Metamycoplasma cloacale (Prokaryotes > Bacteria > Mycoplasmatota > Metamycoplasma)
Projected from a reference pathway through KEGG orthologs, so not all of it need apply to this organism.
Class: Genetic Information Processing > Translation

Genes
- rpsB (DK849_02760): 30S ribosomal protein S2 [K02967]
- DK849_01260: 30S ribosomal protein S3 [K02982]
- DK849_01020: 30S ribosomal protein S4 [K02986]
- DK849_01315: 30S ribosomal protein S5 [K02988]
- rpsF (DK849_00220): 30S ribosomal protein S6 [K02990]
- DK849_01700: 30S ribosomal protein S7 [K02992]
- DK849_01300: 30S ribosomal protein S8 [K02994]
- DK849_01550: 30S ribosomal protein S9 [K02996]
- DK849_01225: 30S ribosomal protein S10 [K02946]
- rpsK (DK849_01355): 30S ribosomal protein S11 [K02948]
- DK849_01695: 30S ribosomal protein S12 [K02950]
- DK849_01350: 30S ribosomal protein S13 [K02952]
- DK849_01295: type Z 30S ribosomal protein S14 [K02954]
- DK849_01750: 30S ribosomal protein S15 [K02956]
- DK849_02225: 30S ribosomal protein S16 [K02959]
- DK849_01275: 30S ribosomal protein S17 [K02961]
- rpsR (DK849_00210): 30S ribosomal protein S18 [K02963]
- DK849_01250: 30S ribosomal protein S19 [K02965]
- DK849_01375: 30S ribosomal protein S20 [K02968]
- DK849_01100: 50S ribosomal protein L1 [K02863]
- DK849_01245: 50S ribosomal protein L2 [K02886]
- DK849_01230: 50S ribosomal protein L3 [K02906]
- DK849_01235: 50S ribosomal protein L4 [K02926]
- DK849_01290: 50S ribosomal protein L5 [K02931]
- DK849_01305: 50S ribosomal protein L6 [K02933]
- DK849_01585: 50S ribosomal protein L7/L12 [K02935]
- DK849_00195: 50S ribosomal protein L9 [K02939]
- DK849_01580: 50S ribosomal protein L10 [K02864]
- rplK (DK849_01095): 50S ribosomal protein L11 [K02867]
- DK849_01545: 50S ribosomal protein L13 [K02871]
- DK849_01280: 50S ribosomal protein L14 [K02874]
- DK849_01320: 50S ribosomal protein L15 [K02876]
- DK849_01265: 50S ribosomal protein L16 [K02878]
- DK849_01365: 50S ribosomal protein L17 [K02879]
- DK849_01310: 50S ribosomal protein L18 [K02881]
- DK849_02215: 50S ribosomal protein L19 [K02884]
- DK849_01460: 50S ribosomal protein L20 [K02887]
- rplU (DK849_02325): 50S ribosomal protein L21 [K02888]
- DK849_01255: 50S ribosomal protein L22 [K02890]
- DK849_01240: 50S ribosomal protein L23 [K02892]
- DK849_01285: 50S ribosomal protein L24 [K02895]
- DK849_02330: 50S ribosomal protein L27 [K02899]
- DK849_00780: 50S ribosomal protein L28 [K02902]
- DK849_01270: 50S ribosomal protein L29 [K02904]
- DK849_01210: 50S ribosomal protein L31 [K02909]
- DK849_01370: 50S ribosomal protein L32 [K02911]
- rpmG (DK849_00080): 50S ribosomal protein L33 [K02913]
- rpmG (DK849_01860): 50S ribosomal protein L33 [K02913]
- DK849_00800: 50S ribosomal protein L34 [K02914]
- DK849_01455: 50S ribosomal protein L35 [K02916]
- DK849_01345: 50S ribosomal protein L36 [K02919]
